# AKAP8
Organism: Homo sapiens
Evidence: text mining, prediction, high-throughput screens or automatic expansion of pathway diagrams; not curated as such by hand
Identifier: O43823
Protein name: A-kinase anchor protein 8

Text-mined or predicted regulation:
- CSNK2A2 (Casein kinase II subunit alpha') acts on AKAP8 [NetworKIN; PMID 17570479]
- Transcription factors without a cited paper, each regulates transcription of AKAP8: CEBPZ, SP2, ZFX [ReMap, DoRothEA confidence D]; CTCF, E2F4, EGR1, ETS1, FOS, MITF, STAT1, TFAP2C [PAZAR, DoRothEA confidence D]; NFYB [ENCODE-proximal]; ZNF263 [ARACNe-GTEx, PAZAR, DoRothEA confidence D]
- Phosphorylation at Ser328 by CSNK2A2 [KEA; PMID 17570479]